A KEGG organism pathway
Organism: Streptomyces pluripotens (Prokaryotes > Bacteria > Actinomycetota > Streptomyces)
Projected from a reference pathway through KEGG orthologs, so not all of it need apply to this organism.

Reaction sequence 1
1. Propanoyl-CoA => (S)-Methylmalonyl-CoA. ATP + Propanoyl-CoA + HCO3- <=> ADP + Orthophosphate + (S)-Methylmalonyl-CoA (R01859, EC 6.4.1.3). Catalysed by acetyl-CoA/propionyl-CoA/long-chain acyl-CoA carboxylase, biotin carboxylase, biotin carboxyl carrier protein: LK06_020765; propionyl-CoA/long-chain acyl-CoA carboxylase carboxyl transferase subunit: LK06_020785; acyl-CoA carboxylase epsilon subunit: LK06_020780.
2. (S)-Methylmalonyl-CoA => (R)-Methylmalonyl-CoA. (R)-Methylmalonyl-CoA <=> (S)-Methylmalonyl-CoA (R02765, EC 5.1.99.1). Catalysed by methylmalonyl-CoA/ethylmalonyl-CoA epimerase: LK06_023350.
3. (R)-Methylmalonyl-CoA <=> Succinyl-CoA (R00833, EC 5.4.99.2). Catalysed by methylmalonyl-CoA mutase: LK06_025915, LK06_025920; methylmalonyl-CoA mutase, N-terminal domain: LK06_020525.

Reaction sequence 2 (genes listed for only part of it)
1. Acetyl-CoA + Oxaloacetate <=> Citrate. Citrate + CoA <=> Acetyl-CoA + H2O + Oxaloacetate (R00351, EC 2.3.3.1). Catalysed by citrate synthase: LK06_018620, LK06_010585, LK06_025275, LK06_025280.
2. Citrate <=> cis-Aconitate. Citrate <=> cis-Aconitate + H2O (R01325, EC 4.2.1.3). Catalysed by aconitate hydratase: LK06_026395.
3. cis-Aconitate <=> Isocitrate. Isocitrate <=> cis-Aconitate + H2O (R01900, EC 4.2.1.3). Catalysed by aconitate hydratase: LK06_026395.
4. Isocitrate => Glyoxylate. Reaction R00479. No gene is listed for this step.
5. Acetyl-CoA + Glyoxylate <=> (S)-Malate. (S)-Malate + CoA <=> Acetyl-CoA + H2O + Glyoxylate (R00472, EC 2.3.3.9). Catalysed by malate synthase: LK06_027390.
6. (S)-Malate <=> Oxaloacetate. (S)-Malate + NAD+ <=> Oxaloacetate + NADH + H+ (R00342, EC 1.1.1.37). Catalysed by malate dehydrogenase: LK06_020325.

Further reactions
Acetyl-CoA => Acetoacetyl-CoA. 2 Acetyl-CoA <=> CoA + Acetoacetyl-CoA (R00238, EC 2.3.1.9). Catalysed by acetyl-CoA C-acetyltransferase: LK06_030460, LK06_023355, LK06_028490, LK06_008600, LK06_019955, LK06_006990.
Crotonoyl-CoA => (2S)-Ethylmalonyl-CoA. (2S)-Ethylmalonyl-CoA + NADP+ <=> Crotonoyl-CoA + CO2 + NADPH + H+ (R09291, EC 1.3.1.85). Catalysed by crotonyl-CoA carboxylase/reductase: LK06_031365.
(2S)-Ethylmalonyl-CoA <=> (2R)-Ethylmalonyl-CoA (R09979, EC 5.1.99.1). Catalysed by methylmalonyl-CoA/ethylmalonyl-CoA epimerase: LK06_023350.
(2R)-Ethylmalonyl-CoA <=> (2S)-Methylsuccinyl-CoA (R09292, EC 5.4.99.63). Catalysed by ethylmalonyl-CoA mutase: LK06_027855.
2-Phosphoglycolate => Glycolate. 2-Phosphoglycolate + H2O <=> Glycolate + Orthophosphate (R01334, EC 3.1.3.18). Catalysed by phosphoglycolate phosphatase: LK06_018380.
Glycolate + Oxygen <=> Glyoxylate + Hydrogen peroxide (R00475, EC 1.1.3.15). Catalysed by glycolate dehydrogenase FAD-linked subunit: LK06_011260, LK06_002730.
Hydrogen peroxide => Oxygen. 2 Hydrogen peroxide <=> Oxygen + 2 H2O (R00009, EC 1.11.1.6). Catalysed by catalase: LK06_027240.
Glycine => L-Serine. 5,10-Methylenetetrahydrofolate + Glycine + H2O <=> Tetrahydrofolate + L-Serine (R00945, EC 2.1.2.1). Catalysed by glycine hydroxymethyltransferase: LK06_023180, LK06_023660, LK06_020415.
Glycine => Ammonia. Glycine + Tetrahydrofolate + NAD+ <=> 5,10-Methylenetetrahydrofolate + Ammonia + CO2 + NADH + H+ (R01221, EC 1.4.1.27). Catalysed by glycine cleavage system P protein (glycine dehydrogenase): LK06_003615; dihydrolipoyl dehydrogenase: LK06_007780; glycine cleavage system T protein (aminomethyltransferase): LK06_023670; glycine cleavage system H protein: LK06_023665.
L-Glutamate => L-threo-3-Methylaspartate. L-threo-3-Methylaspartate <=> L-Glutamate (R00262, EC 5.4.99.1). Catalysed by methylaspartate mutase sigma subunit: LK06_031960.
Glyoxylate => 2-Hydroxy-3-oxopropanoate. 2 Glyoxylate <=> 2-Hydroxy-3-oxopropanoate + CO2 (R00013, EC 4.1.1.47). Catalysed by tartronate-semialdehyde synthase: LK06_027225.
Formate <=> CO2. Formate + NAD+ <=> H+ + CO2 + NADH (R00519, EC 1.17.1.9). Catalysed by formate dehydrogenase subunit gamma: LK06_005240.
2-Oxoglutarate + Glyoxylate => 2-Hydroxy-3-oxoadipate. 2-Hydroxy-3-oxoadipate + CO2 <=> 2-Oxoglutarate + Glyoxylate (R00474, EC 2.2.1.5). Catalysed by multifunctional 2-oxoglutarate metabolism enzyme: LK06_022575.
Glycolate => Glyoxylate. Glycolate + Acceptor <=> Glyoxylate + Reduced acceptor (R00476, EC 1.1.99.14). Catalysed by glycolate dehydrogenase FAD-linked subunit: LK06_011260, LK06_002730.
L-Glutamate => L-Glutamine. ATP + L-Glutamate + Ammonia <=> ADP + Orthophosphate + L-Glutamine (R00253, EC 6.3.1.2). Catalysed by glutamine synthetase: LK06_004870, LK06_028780, LK06_007925, LK06_008035, LK06_008130.
Hydroxypyruvate <=> 2-Hydroxy-3-oxopropanoate (R01394, EC 5.3.1.22). Catalysed by hydroxypyruvate isomerase: LK06_027250.
D-Glycerate <=> 2-Hydroxy-3-oxopropanoate. D-Glycerate + NAD+ <=> 2-Hydroxy-3-oxopropanoate + NADH + H+ (R01745, EC 1.1.1.60). Catalysed by 2-hydroxy-3-oxopropionate reductase: LK06_027245.
D-Glycerate <=> 2-Hydroxy-3-oxopropanoate. D-Glycerate + NADP+ <=> 2-Hydroxy-3-oxopropanoate + NADPH + H+ (R01747, EC 1.1.1.60). Catalysed by 2-hydroxy-3-oxopropionate reductase: LK06_027245.
D-Glycerate => 2-Phospho-D-glycerate. D-Glycerate + ATP <=> 2-Phospho-D-glycerate + ADP (R08572, EC 2.7.1.165). Catalysed by glycerate 2-kinase: LK06_027825.
Acetate => Acetyl-CoA. ATP + Acetate + CoA <=> AMP + Diphosphate + Acetyl-CoA (R00235, EC 6.2.1.1). Catalysed by acetyl-CoA synthetase: LK06_027210, LK06_000415, LK06_014045.
4-Hydroxy-2-oxoglutarate <=> Pyruvate + Glyoxylate (R00470, EC 4.1.3.42). Catalysed by 2-dehydro-3-deoxyphosphogluconate aldolase / (4S)-4-hydroxy-2-oxoglutarate aldolase: LK06_008405.
N-Formylderivatives => Formate. 10-Formyltetrahydrofolate + H2O <=> Formate + Tetrahydrofolate (R00944, EC 3.5.1.10). Catalysed by formyltetrahydrofolate deformylase: LK06_018690.

This pathway is Glyoxylate and dicarboxylate metabolism - Streptomyces pluripotens.
KEGG pathway splu00630
Class: Metabolism > Carbohydrate metabolism

Modules complete in this genome
Propanoyl-CoA metabolism, propanoyl-CoA => succinyl-CoA (M00741)
Glycine cleavage system (M00621)
